MapMan bin: Protein modification > phosphorylation > STE protein kinase superfamily > protein kinase (MAPKK)
Species: Pisum sativum
Database: MapMan bin assignment (PLAZA 5.0)
Identifier: 18.4.2.1
Parent bin: Protein modification > phosphorylation > STE protein kinase superfamily

Genes assigned to this bin (7):
- Psat1g029480
- Psat1g050720
- Psat1g054880
- Psat1g131480
- Psat2g078720
- Psat4g016480
- Psat7g263320
